L-phenylalanine biosynthesis in Pseudoalteromonas phenolica

Class: Amino-acid biosynthesis. Proteins placed by automatic annotation (unreviewed entries).

Sub-pathway: phenylpyruvate from prephenate
Step 1 of 1: prephenate dehydratase (EC 4.2.1.51); chorismate mutase (EC 5.4.99.5). Genes: PP2015_2504 (A0A0S2K4X2)
  prephenate + H(+) = 3-phenylpyruvate + CO2 + H2O [RHEA:21648]
  chorismate = prephenate [RHEA:13897]
